Organism: Glycine soja
Source: PlantRegMap
Method: promoter motif matches that lie in conserved elements or pass the FunTFBS conservation filter

Targets with a functional binding site (FunTFBS) (38):
glysoja_021050, glysoja_037740, glysoja_034016, glysoja_015447, glysoja_035777, glysoja_003769, glysoja_018407, glysoja_014001, glysoja_037664, glysoja_011318, glysoja_029356, glysoja_026270, glysoja_008729, glysoja_034962, glysoja_017397, glysoja_002607, glysoja_005604, glysoja_014249, glysoja_019533, glysoja_005075, glysoja_015816, glysoja_037701, glysoja_031862, glysoja_011562, glysoja_048840,
glysoja_015047, glysoja_031337, glysoja_006940, glysoja_032845, glysoja_050046, glysoja_006944, glysoja_024862, glysoja_035801, glysoja_046818, glysoja_002512, glysoja_036121, glysoja_031368, glysoja_041633

Targets with a motif in a conserved element (236):
glysoja_000178, glysoja_000289, glysoja_000941, glysoja_001349, glysoja_001447, glysoja_001561, glysoja_001638, glysoja_001776, glysoja_001807, glysoja_001892, glysoja_001954, glysoja_002054, glysoja_002278, glysoja_002385, glysoja_002438, glysoja_002613, glysoja_002629, glysoja_003179, glysoja_003374, glysoja_003376, glysoja_003444, glysoja_003487, glysoja_003842, glysoja_003894, glysoja_003903,
glysoja_004109, glysoja_004647, glysoja_005124, glysoja_005243, glysoja_005329, glysoja_005485, glysoja_005563, glysoja_005671, glysoja_005760, glysoja_005761, glysoja_005893, glysoja_005985, glysoja_006264, glysoja_006302, glysoja_006454, glysoja_006714, glysoja_006982, glysoja_007547, glysoja_007988, glysoja_008214, glysoja_008398, glysoja_008451, glysoja_008520, glysoja_008931, glysoja_009135,
glysoja_009200, glysoja_009226, glysoja_009263, glysoja_009275, glysoja_009611, glysoja_009911, glysoja_010007, glysoja_010015, glysoja_010112, glysoja_010271, glysoja_010331, glysoja_010565, glysoja_011335, glysoja_011453, glysoja_011615, glysoja_011834, glysoja_011934, glysoja_011956, glysoja_012566, glysoja_012567, glysoja_013375, glysoja_013383, glysoja_013446, glysoja_013500, glysoja_013801,
glysoja_014078, glysoja_014363, glysoja_014507, glysoja_014532, glysoja_014826, glysoja_015255, glysoja_015488, glysoja_015610, glysoja_015831, glysoja_015954, glysoja_015960, glysoja_016024, glysoja_016108, glysoja_016579, glysoja_016601, glysoja_016876, glysoja_017044, glysoja_017265, glysoja_017547, glysoja_017719, glysoja_017770, glysoja_017925, glysoja_018288, glysoja_018653, glysoja_018656,
glysoja_018824, glysoja_019392, glysoja_019462, glysoja_019523, glysoja_019851, glysoja_019873, glysoja_019927, glysoja_020078, glysoja_020240, glysoja_020427, glysoja_020428, glysoja_020480, glysoja_020481, glysoja_020709, glysoja_020730, glysoja_021310, glysoja_021831, glysoja_022021, glysoja_022141, glysoja_022238, glysoja_022366, glysoja_022465, glysoja_022585, glysoja_022663, glysoja_022758,
glysoja_022766, glysoja_023017, glysoja_023254, glysoja_023646, glysoja_023687, glysoja_023907, glysoja_024383, glysoja_024488, glysoja_024489, glysoja_024496, glysoja_024507, glysoja_024575, glysoja_025143, glysoja_025146, glysoja_025650, glysoja_025717, glysoja_025718, glysoja_026053, glysoja_026195, glysoja_026333, glysoja_026365, glysoja_026421, glysoja_026442, glysoja_026531, glysoja_026592,
glysoja_026814, glysoja_027251, glysoja_027307, glysoja_027602, glysoja_027817, glysoja_027837, glysoja_027838, glysoja_028475, glysoja_028655, glysoja_029281, glysoja_029294, glysoja_029874, glysoja_029992, glysoja_030323, glysoja_030628, glysoja_031025, glysoja_031277, glysoja_031295, glysoja_031344, glysoja_031431, glysoja_031760, glysoja_031820, glysoja_032186, glysoja_032587, glysoja_032812,
glysoja_032848, glysoja_032868, glysoja_032965, glysoja_032985, glysoja_033209, glysoja_033876, glysoja_034549, glysoja_034918, glysoja_035031, glysoja_035308, glysoja_035583, glysoja_035584, glysoja_035707, glysoja_037150, glysoja_037533, glysoja_037554, glysoja_037714, glysoja_037950, glysoja_038352, glysoja_039716, glysoja_040258, glysoja_040298, glysoja_040668, glysoja_040760, glysoja_040828,
glysoja_041326, glysoja_041379, glysoja_041659, glysoja_041780, glysoja_042174, glysoja_042656, glysoja_042677, glysoja_042983, glysoja_043197, glysoja_043438, glysoja_043469, glysoja_043917, glysoja_044020, glysoja_044150, glysoja_044230, glysoja_044372, glysoja_044396, glysoja_044474, glysoja_044922, glysoja_045194, glysoja_045342, glysoja_045356, glysoja_045743, glysoja_045890, glysoja_046296,
glysoja_046461, glysoja_046495, glysoja_046599, glysoja_047187, glysoja_047445, glysoja_047906, glysoja_048282, glysoja_048381, glysoja_048727, glysoja_048924, glysoja_048979

Regulon: glysoja_003170 targets
